Auxin transport

Organism: Humulus lupulus var. lupulus
Source: Plant Reactome R-HLP-8868860; GO: auxin transport (GO:0060918)

Inferred computationally, by protein orthology, from the curated rice pathway; names of forms and residue numbers follow that pathway's proteins.

Parent pathway: Hormone signaling, transport, and metabolism
Contains the pathways:
- Polar auxin transport

Genes (sub-pathways included) (14): HUMLU_pri_000127F.g44.t1, HUMLU_pri_000556F.g3.t1, HUMLU_pri_000823F.g37.t1, HUMLU_pri_001270F.g49.t1, HUMLU_pri_001492F.g10.t1, HUMLU_pri_001492F.g11.t1, HUMLU_pri_001492F.g9.t1, HUMLU_pri_001658F.g7.t1, HUMLU_pri_002048F.g11.t2, HUMLU_pri_002949F.g37.t1, HUMLU_pri_002949F.g38.t1, HUMLU_pri_002949F.g40.t1, HUMLU_pri_008618F.g3.t2, HUMLU_pri_010634F.g1.t1